L-histidine biosynthesis in Muricomes intestini

Class: Amino-acid biosynthesis. Proteins placed by automatic annotation (unreviewed entries).

Sub-pathway: L-histidine from 5-phospho-alpha-D-ribose 1-diphosphate
Step 1 of 9: ATP phosphoribosyltransferase (EC 2.4.2.17). Genes: hisG (EDD59_1094, A0A4R3K8F4)
  1-(5-phospho-beta-D-ribosyl)-ATP + diphosphate = 5-phospho-alpha-D-ribose 1-diphosphate + ATP [RHEA:18473]
Step 3 of 9: phosphoribosyl-AMP cyclohydrolase (EC 3.5.4.19); phosphoribosyl-ATP diphosphatase (EC 3.6.1.31). Genes: hisI (EDD59_101326, A0A4R3KHQ1)
  1-(5-phospho-beta-D-ribosyl)-5'-AMP + H2O = 1-(5-phospho-beta-D-ribosyl)-5-[(5-phospho-beta-D-ribosylamino)methylideneamino]imidazole-4-carboxamide [RHEA:20049]
  1-(5-phospho-beta-D-ribosyl)-ATP + H2O = 1-(5-phospho-beta-D-ribosyl)-5'-AMP + diphosphate + H(+) [RHEA:22828]
Step 5 of 9: imidazole glycerol-phosphate synthase (EC 4.3.2.10). Genes: hisF (EDD59_12533, A0A4R3K270)
  5-[(5-phospho-1-deoxy-D-ribulos-1-ylimino)methylamino]-1-(5-phospho-beta-D-ribosyl)imidazole-4-carboxamide + L-glutamine = D-erythro-1-(imidazol-4-yl)glycerol 3-phosphate + 5-amino-1-(5-phospho-beta-D-ribosyl)imidazole-4-carboxamide + L-glutamate + H(+) [RHEA:24793]
Step 5 of 9: imidazole glycerol-phosphate synthase (EC 4.3.2.10); glutaminase (EC 3.5.1.2). Genes: hisH (EDD59_12534, A0A4R3K297)
  5-[(5-phospho-1-deoxy-D-ribulos-1-ylimino)methylamino]-1-(5-phospho-beta-D-ribosyl)imidazole-4-carboxamide + L-glutamine = D-erythro-1-(imidazol-4-yl)glycerol 3-phosphate + 5-amino-1-(5-phospho-beta-D-ribosyl)imidazole-4-carboxamide + L-glutamate + H(+) [RHEA:24793]
  L-glutamine + H2O = L-glutamate + NH4(+) [RHEA:15889]
Step 6 of 9: imidazoleglycerol-phosphate dehydratase (EC 4.2.1.19). Genes: hisB (EDD59_1092, A0A4R3K8T4)
  D-erythro-1-(imidazol-4-yl)glycerol 3-phosphate = 3-(imidazol-4-yl)-2-oxopropyl phosphate + H2O [RHEA:11040]
Step 7 of 9: histidinol-phosphate transaminase (EC 2.6.1.9). Genes: hisC (EDD59_12726, A0A4R3K1S8)
  L-histidinol phosphate + 2-oxoglutarate = 3-(imidazol-4-yl)-2-oxopropyl phosphate + L-glutamate [RHEA:23744]
Step 8 of 9: histidinol-phosphatase (EC 3.1.3.15). Genes: EDD59_11249 (A0A4R3K694), EDD59_107121 (A0A4V2US32)
  L-histidinol phosphate + H2O = L-histidinol + phosphate [RHEA:14465]
Step 9 of 9: histidinol dehydrogenase (EC 1.1.1.23). Genes: hisD (EDD59_1093, A0A4V2URW1)
  L-histidinol + 2 NAD(+) + H2O = L-histidine + 2 NADH + 3 H(+) [RHEA:20641]

Not placed at a step:
Other members. Genes: hisZ (EDD59_1095, A0A4R3K7X2)
